Organism: Nestor notabilis. Proteins placed by automatic annotation (unreviewed entries).

Sub-pathway: GDP-L-fucose from GDP-alpha-D-mannose
Step 1 of 2: GDP-mannose 4,6-dehydratase (EC 4.2.1.47). Genes: N333_02329 (A0A091S894)
  GDP-alpha-D-mannose = GDP-4-dehydro-alpha-D-rhamnose + H2O [RHEA:23820]
Step 2 of 2: GDP-L-fucose synthase (EC 1.1.1.271). Genes: N333_06400 (A0A091RXE1)
  GDP-beta-L-fucose + NADP(+) = GDP-4-dehydro-alpha-D-rhamnose + NADPH + H(+) [RHEA:18885]

Pathway: GDP-L-fucose biosynthesis via de novo pathway (nucleotide-sugar biosynthesis) in Nestor notabilis.
